Organism: Mus musculus (translated from human by orthology)
Evidence: text mining, prediction, high-throughput screens or automatic expansion of pathway diagrams; not curated as such by hand

Text-mined or predicted regulation:
Transcription factors without a cited paper, each regulates transcription of [this gene product]: E2f1, Esr1, Mitf, Tfap2c [PAZAR, DoRothEA confidence D]

Target: Trim43a
Identifier: Q3TL54
Protein name: Tripartite motif-containing protein 43A